One subsystem of EMBL GEMs Maricaulis salignorans DSM 16077, a genome-scale metabolic model of Maricaulis salignorans DSM 16077: 10 reactions and 7 genes.
The model file names no subsystems; reactions are grouped by the subsystem or pathway that their identifiers have in BiGG, VMH, KEGG or MetaCyc, so a group may be only a fragment of its pathway.

reaction | equation | compartment | EC | gene rule | PMID
Sedoheptulose 1,7-bisphosphate D-glyceraldehyde-3-phosphate-lyase | Sedoheptulose 1,7-bisphosphate <-> Dihydroxyacetone phosphate + D-Erythrose 4-phosphate | cytosol | 4.1.2.13 | - | -
Transaldolase | Glyceraldehyde 3-phosphate + Sedoheptulose 7-phosphate <-> D-Erythrose 4-phosphate + D-Fructose 6-phosphate | cytosol | 2.2.1.2 | WP_091765195.1 | -
Transketolase | D-Erythrose 4-phosphate + D-Xylulose 5-phosphate <-> D-Fructose 6-phosphate + Glyceraldehyde 3-phosphate | cytosol | 2.2.1.1 | WP_091771934.1 | -
Transketolase | Alpha-D-Ribose 5-phosphate + D-Xylulose 5-phosphate <-> Glyceraldehyde 3-phosphate + Sedoheptulose 7-phosphate | cytosol | 2.2.1.1 | WP_091771934.1 | -
Glucose 6-phosphate dehydrogenase | D-Glucose 6-phosphate + NADP+ <-> 6-phospho-D-glucono-1,5-lactone + H+ + NADPH | cytosol | 1.1.1.49 | - | -
6-phosphogluconolactonase | 6-phospho-D-glucono-1,5-lactone + H2O -> 6-Phospho-D-gluconate + H+ | cytosol | 3.1.1.31 | WP_091768515.1 | -
Glucose 6 phosphate isomerase | D-Glucose 6-phosphate <-> Beta D glucose 6 phosphate | cytosol | 5.3.1.9 | WP_091771933.1 | -
Ribose-5-phosphate isomerase | Alpha-D-Ribose 5-phosphate <-> D-Ribulose 5-phosphate | cytosol | 5.3.1.6 | WP_091767803.1 | -
Ribulose 5-phosphate 3-epimerase | D-Ribulose 5-phosphate <-> D-Xylulose 5-phosphate | cytosol | 5.1.3.1 | WP_091768759.1 | -
Sedoheptulose-bisphosphatase | H2O + Sedoheptulose 1,7-bisphosphate -> Phosphate + Sedoheptulose 7-phosphate | cytosol | 3.1.3.37 | WP_091767302.1 | -

Subsystem: Pentose phosphate pathway